A KEGG organism pathway
Organism: Dichelobacter nodosus (Prokaryotes > Bacteria > other Gammaproteobacteria > Dichelobacter)
Derived from the reference map by orthology, which does not show that the pathway is active here.

Reaction sequence 1:
(1) Pyruvate + Thiamin diphosphate => 2-(alpha-Hydroxyethyl)thiamine diphosphate. Pyruvate + Thiamin diphosphate <=> 2-(alpha-Hydroxyethyl)thiamine diphosphate + CO2 (R00014, EC 1.2.4.1). Catalysed by pyruvate dehydrogenase E1 component: aceE (DNO_0544).
(2) 2-(alpha-Hydroxyethyl)thiamine diphosphate + Enzyme N6-(lipoyl)lysine <=> [Dihydrolipoyllysine-residue acetyltransferase] S-acetyldihydrolipoyllysine + Thiamin diphosphate (R03270, EC 1.2.4.1). Catalysed by pyruvate dehydrogenase E1 component: aceE.
(3) [Dihydrolipoyllysine-residue acetyltransferase] S-acetyldihydrolipoyllysine => Acetyl-CoA + Enzyme N6-(dihydrolipoyl)lysine. Acetyl-CoA + Enzyme N6-(dihydrolipoyl)lysine <=> CoA + [Dihydrolipoyllysine-residue acetyltransferase] S-acetyldihydrolipoyllysine (R02569, EC 2.3.1.12). Catalysed by pyruvate dehydrogenase E2 component (dihydrolipoyllysine-residue acetyltransferase): aceF (DNO_0545).
* Alternative to steps 1-3: Pyruvate => Acetyl-CoA. Pyruvate + CoA + NAD+ <=> Acetyl-CoA + CO2 + NADH + H+ (R00209, EC 1.2.1.104). Catalysed by pyruvate dehydrogenase E1 component: aceE; dihydrolipoyl dehydrogenase: lpdA (DNO_1100); pyruvate dehydrogenase E2 component (dihydrolipoyllysine-residue acetyltransferase): aceF.
(4) Enzyme N6-(dihydrolipoyl)lysine <=> Enzyme N6-(lipoyl)lysine. Enzyme N6-(dihydrolipoyl)lysine + NAD+ <=> Enzyme N6-(lipoyl)lysine + NADH + H+ (R07618, EC 1.8.1.4). Catalysed by dihydrolipoyl dehydrogenase: lpdA.

Reaction sequence 2:
(1) Octanoyl-[acp] => [Lipoyl-carrier protein E2]-N6-octanoyl-L-lysine. Octanoyl-[acp] + Lipoyl-carrier protein E2 <=> [Lipoyl-carrier protein E2]-N6-octanoyl-L-lysine + Acyl-carrier protein (R12427, EC 2.3.1.181). Catalysed by lipoyl(octanoyl) transferase: lipB (DNO_0897).
(2) [Lipoyl-carrier protein E2]-N6-octanoyl-L-lysine => Enzyme N6-(dihydrolipoyl)lysine. [Lipoyl-carrier protein E2]-N6-octanoyl-L-lysine + [Fe-S] cluster scaffold protein carrying a [4Fe-4S]2+ cluster + 2 S-Adenosyl-L-methionine + 2 Reduced [2Fe-2S] ferredoxin + 8 H+ <=> Enzyme N6-(dihydrolipoyl)lysine + [Fe-S] cluster scaffold protein + 2 Hydrogen sulfide + 4 Fe2+ + 2 L-Methionine + 2 5'-Deoxyadenosine + 2 Oxidized [2Fe-2S] ferredoxin (R12423, EC 2.8.1.8). Catalysed by lipoyl synthase: lipA (DNO_0480).
(3) From the substrate of step 1: Octanoyl-[acp] => [Glycine cleavage system H]-N6-octanoyl-L-lysine. Octanoyl-[acp] + Glycine cleavage system H <=> [Glycine cleavage system H]-N6-octanoyl-L-lysine + Acyl-carrier protein (R12428, EC 2.3.1.181). Catalysed by lipoyl(octanoyl) transferase: lipB.
(4) [Glycine cleavage system H]-N6-octanoyl-L-lysine => Dihydrolipoylprotein. [Glycine cleavage system H]-N6-octanoyl-L-lysine + [Fe-S] cluster scaffold protein carrying a [4Fe-4S]2+ cluster + 2 S-Adenosyl-L-methionine + 2 Reduced [2Fe-2S] ferredoxin + 8 H+ <=> Dihydrolipoylprotein + [Fe-S] cluster scaffold protein + 2 Hydrogen sulfide + 4 Fe2+ + 2 L-Methionine + 2 5'-Deoxyadenosine + 2 Oxidized [2Fe-2S] ferredoxin (R12424, EC 2.8.1.8). Catalysed by lipoyl synthase: lipA.

Reaction sequence 3:
(1) Glycine + Lipoylprotein <=> [Protein]-S8-aminomethyldihydrolipoyllysine + CO2 (R03425, EC 1.4.4.2). Catalysed by glycine cleavage system P protein (glycine dehydrogenase): gcvP (DNO_1069).
(2) [Protein]-S8-aminomethyldihydrolipoyllysine + Tetrahydrofolate <=> Dihydrolipoylprotein + 5,10-Methylenetetrahydrofolate + Ammonia (R04125, EC 2.1.2.10). Catalysed by glycine cleavage system T protein (aminomethyltransferase): gcvT (DNO_1197).
(3) Dihydrolipoylprotein <=> Lipoylprotein. Dihydrolipoylprotein + NAD+ <=> Lipoylprotein + NADH + H+ (R03815, EC 1.8.1.4). Catalysed by dihydrolipoyl dehydrogenase: lpdA.
(4) From the substrate of step 2: Glycine + Tetrahydrofolate => Ammonia + 5,10-Methylenetetrahydrofolate. Glycine + Tetrahydrofolate + NAD+ <=> 5,10-Methylenetetrahydrofolate + Ammonia + CO2 + NADH + H+ (R01221, EC 1.4.1.27). Catalysed by glycine cleavage system P protein (glycine dehydrogenase): gcvP; dihydrolipoyl dehydrogenase: lpdA; glycine cleavage system T protein (aminomethyltransferase): gcvT; glycine cleavage system H protein: gcvH (DNO_1070).

Further reactions:
* 2-Oxoglutarate + Thiamin diphosphate => 3-Carboxy-1-hydroxypropyl-ThPP. 2-Oxoglutarate + Thiamin diphosphate <=> 3-Carboxy-1-hydroxypropyl-ThPP + CO2 (R00621, EC 1.2.4.2). Catalysed by 2-oxoglutarate dehydrogenase E1 component: sucA (DNO_0329).
* 3-Carboxy-1-hydroxypropyl-ThPP + Enzyme N6-(lipoyl)lysine <=> [Dihydrolipoyllysine-residue succinyltransferase] S-succinyldihydrolipoyllysine + Thiamin diphosphate (R03316, EC 1.2.4.2). Catalysed by 2-oxoglutarate dehydrogenase E1 component: sucA.
* [Dihydrolipoyllysine-residue succinyltransferase] S-glutaryldihydrolipoyllysine => Enzyme N6-(dihydrolipoyl)lysine + Glutaryl-CoA. Glutaryl-CoA + Enzyme N6-(dihydrolipoyl)lysine <=> CoA + [Dihydrolipoyllysine-residue succinyltransferase] S-glutaryldihydrolipoyllysine (R02571, EC 2.3.1.61). Catalysed by 2-oxoglutarate dehydrogenase E2 component (dihydrolipoamide succinyltransferase): sucB (DNO_0331).
* [Dihydrolipoyllysine-residue succinyltransferase] S-succinyldihydrolipoyllysine => Succinyl-CoA + Enzyme N6-(dihydrolipoyl)lysine. Succinyl-CoA + Enzyme N6-(dihydrolipoyl)lysine <=> CoA + [Dihydrolipoyllysine-residue succinyltransferase] S-succinyldihydrolipoyllysine (R02570, EC 2.3.1.61). Catalysed by 2-oxoglutarate dehydrogenase E2 component (dihydrolipoamide succinyltransferase): sucB.

The pathway described above: Lipoic acid metabolism - Dichelobacter nodosus
KEGG pathway dno00785
Class: Metabolism > Metabolism of cofactors and vitamins

Modules complete in this genome:
* Glycine cleavage system (M00621)
* Pyruvate oxidation, pyruvate => acetyl-CoA (M00307)
* Lipoic acid biosynthesis, plants and bacteria, octanoyl-ACP => dihydrolipoyl-E2/H (M00881)
